Pyrroloquinoline quinone biosynthesis in Deinococcus koreensis

Class: Cofactor biosynthesis. Proteins placed by automatic annotation (unreviewed entries).

Member: pyrroloquinoline-quinone synthase (EC 1.3.3.11). Genes: pqqC (CVO96_04860, A0A2K3UW69)
  6-(2-amino-2-carboxyethyl)-7,8-dioxo-1,2,3,4,7,8-hexahydroquinoline-2,4-dicarboxylate + 3 O2 = pyrroloquinoline quinone + 2 H2O2 + 2 H2O + H(+) [RHEA:10692]
Member: PqqA peptide cyclase (EC 1.21.98.4). Genes: pqqE (CVO96_04870, A0A2K3UW97)
  [PQQ precursor protein] + S-adenosyl-L-methionine = E-Y cross-linked-[PQQ precursor protein] + 5'-deoxyadenosine + L-methionine + H(+) [RHEA:56836]
Other members. Genes: pqqB (CVO96_04855, A0A2K3UW77), pqqD (CVO96_04865, A0A2K3UW94)
